MapMan bin: Protein biosynthesis > ribosome biogenesis > large ribosomal subunit (LSU) > LSU processome > pre-60S ribosomal subunit nuclear assembly > PES-BOP1-WDR12 (PeBoW) complex > component PES
Species: Triticum turgidum
Database: MapMan bin assignment (PLAZA 5.0)
Identifier: 17.1.2.2.1.10.1
Parent bin: Protein biosynthesis > ribosome biogenesis > large ribosomal subunit (LSU) > LSU processome > pre-60S ribosomal subunit nuclear assembly > PES-BOP1-WDR12 (PeBoW) complex

Genes assigned to this bin (2):
- TRITD4Av1G195450
- TRITD4Bv1G010550
